Lipoprotein biosynthesis (diacylglyceryl transfer) in Dissulfurispira thermophila

Class: Protein modification. Proteins placed by automatic annotation (unreviewed entries).

Member: phosphatidylglycerol--prolipoprotein diacylglyceryl transferase (EC 2.5.1.145). Genes: lgt (JZK55_02180, A0A7G1GZG1)
  L-cysteinyl-[prolipoprotein] + a 1,2-diacyl-sn-glycero-3-phospho-(1'-sn-glycerol) = an S-1,2-diacyl-sn-glyceryl-L-cysteinyl-[prolipoprotein] + sn-glycerol 1-phosphate + H(+) [RHEA:56712]
